Organism: Tripterygium wilfordii
Source: MapMan bin assignment (PLAZA 5.0)

Citrate shuttle (22):
TWI63G0734, TWI14G0604, TWI36G1336, TWI53G0692, TWI38G1595, TWI09G1126, TWI39G0033, TWI18G1327, TWI53G2054, TWI39G0779, TWI18G1380, TWI60G1176, TWI12G0271, TWI34G0535, TWI34G0414, TWI73G0333, TWI09G0596, TWI75G1849, TWI32G0921, TWI63G1790, TWI14G1055, TWI34G0891

Acetyl-CoA generation (19):
TWI81G1021, TWI23G0554, TWI09G0448, TWI14G0894, TWI14G0204, TWI32G0714, TWI09G0712, TWI79G1537, TWI53G1723, TWI59G1435, TWI23G0366, TWI09G1205, TWI73G1169, TWI53G0197, TWI38G0380, TWI34G0369, TWI75G1333, TWI53G0035, TWI60G1102

Acetyl-CoA carboxylation (13):
TWI09G0298, TWI12G0718, TWI18G0794, TWI34G0509, TWI36G0051, TWI53G0230, TWI56G0794, TWI59G1307, TWI60G0315, TWI73G0136, TWI74G0041, TWI75G1327, TWI75G1746

Plastidial synthase (ptFAS) system (29):
TWI32G0894, TWI15G0731, TWI32G0332, TWI14G0589, TWI18G0764, TWI36G1132, TWI32G0758, TWI73G0693, TWI34G0468, TWI14G0727, TWI34G0470, TWI34G0596, TWI39G0694, TWI34G1736, TWI81G1045, TWI09G0896, TWI63G0451, TWI09G0976, TWI60G0644, TWI53G0572, TWI81G0313, TWI32G1206, TWI23G0665, TWI09G0239, TWI73G1296,
TWI75G1496, TWI36G0134, TWI39G0144, TWI23G0639

Mitochondrial synthase (mtFAS) system (13):
TWI36G0975, TWI12G1479, TWI59G0169, TWI75G1733, TWI14G0244, TWI79G1305, TWI53G1403, TWI75G0266, TWI36G0161, TWI77G0553, TWI75G0989, TWI75G0003, TWI18G0974

Endoplasmic reticulum-localized elongase (FAE) system (43):
TWI38G0280, TWI09G0256, TWI32G0496, TWI32G0363, TWI34G2020, TWI73G0377, TWI31G0303, TWI73G0182, TWI53G1095, TWI14G0521, TWI31G1009, TWI36G0268, TWI36G0582, TWI14G0011, TWI56G1102, TWI36G0071, TWI23G0401, TWI79G1692, TWI56G0262, TWI63G0876, TWI14G0965, TWI59G0314, TWI75G1783, TWI34G0753, TWI31G1169,
TWI74G1117, TWI53G1737, TWI09G0642, TWI73G0493, TWI15G0980, TWI14G1183, TWI75G1334, TWI79G0115, TWI18G0627, TWI53G1986, TWI75G0238, TWI34G0246, TWI53G0923, TWI59G1297, TWI31G0880, TWI79G0204, TWI12G1156, TWI23G1112

Desaturation (33):
TWI09G0538, TWI12G0136, TWI12G0922, TWI12G1044, TWI12G1063, TWI12G1118, TWI12G1166, TWI12G1372, TWI14G1407, TWI15G0566, TWI18G0687, TWI18G0865, TWI18G0977, TWI32G0011, TWI32G0296, TWI34G0006, TWI34G0662, TWI36G0168, TWI36G1346, TWI38G0918, TWI39G0841, TWI53G1482, TWI59G1166, TWI60G0072, TWI60G0536,
TWI63G0534, TWI74G0622, TWI75G0732, TWI77G0195, TWI77G0602, TWI79G0752, TWI79G1333, TWI79G1591

MapMan bin: Lipid metabolism > fatty acid biosynthesis
Identifier: 5.1
Parent bin: Lipid metabolism
Child terms with annotated genes: Lipid metabolism > fatty acid biosynthesis > citrate shuttle (22); Lipid metabolism > fatty acid biosynthesis > acetyl-CoA generation (19); Lipid metabolism > fatty acid biosynthesis > acetyl-CoA carboxylation (13); Lipid metabolism > fatty acid biosynthesis > plastidial fatty acid synthase (ptFAS) system (29); Lipid metabolism > fatty acid biosynthesis > mitochondrial fatty acid synthase (mtFAS) system (13); Lipid metabolism > fatty acid biosynthesis > endoplasmic reticulum-localized fatty acid elongase (FAE) system (43); Lipid metabolism > fatty acid biosynthesis > fatty acid desaturation (33)
